Fatty acid degradation - Methanococcoides burtonii
KEGG pathway mbu00071
Organism: Methanococcoides burtonii (Prokaryotes > Archaea > Methanobacteriota > Methanococcoides)
The steps and any description are KEGG's general ones. This genome's genes are matched to them by orthology.
Class: Metabolism > Lipid metabolism

Reactions
  3-Oxohexanoyl-CoA <=> Butanoyl-CoA + Acetyl-CoA. Acetyl-CoA + Butanoyl-CoA <=> CoA + 3-Oxohexanoyl-CoA (R01177, EC 2.3.1.9). Catalysed by acetyl-CoA C-acetyltransferase: Mbur_1933.
  Acetoacetyl-CoA <=> Acetyl-CoA. 2 Acetyl-CoA <=> CoA + Acetoacetyl-CoA (R00238, EC 2.3.1.9). Catalysed by acetyl-CoA C-acetyltransferase: Mbur_1933.
